Activation of BAD and translocation to mitochondria

Organism: Bos taurus
Source: Reactome R-BTA-111447; GO: positive regulation of protein localization to mitochondrion (GO:1903749)

Inferred computationally, by protein orthology, from the curated human pathway; names of forms and residue numbers follow that pathway's proteins.

Parent pathway: Activation of BH3-only proteins

Evidence (PubMed): 15231831, 12209154

Steps in order:

(1) Sequestration of BAD protein by 14-3-3
Reaction: 14-3-3 dimer + phospho-BAD {O-phospho-L-serine at 99} => 14-3-3 proteins:p-S99-BAD complex
Takes place in: cytosol
Where:
  14-3-3 dimer = any of YWHAH dimer, YWHAG dimer, SFN dimer, YWHAQ dimer, YWHAZ dimer, YWHAB dimer, YWHAE dimer
  YWHAH dimer = complex of 2 YWHAH
  YWHAG dimer = complex of 2 YWHAG
  SFN dimer = complex of 2 SFN
  YWHAQ dimer = complex of 2 YWHAQ
  YWHAZ dimer = complex of 2 YWHAZ
  YWHAB dimer = complex of 2 YWHAB
  YWHAE dimer = complex of 2 YWHAE
  14-3-3 proteins:p-S99-BAD complex = complex of 14-3-3 dimer, phospho-BAD {O-phospho-L-serine at 99}
Evidence (PubMed): 12657644, 15660102, 10949026, 11697890
Followed by: step 2

(2) Activation of BAD by calcineurin
Reaction: H2O + 14-3-3 proteins:p-S99-BAD complex => Pi + BAD + 14-3-3 dimer
Takes place in: cytosol
Catalyst: Calcineurin B complex, calcium-dependent protein serine/threonine phosphatase regulator activity
Where:
  Calcineurin B complex = complex of PPP3R1, PPP3CC
Evidence (PubMed): 10195903
Followed by: step 3

(3) Translocation of activated BAD protein to mitochondria
Reaction: BAD [cytosol] => BAD [mitochondrial outer membrane]
Evidence (PubMed): 10195903
Followed by: step 4
Leads on, in another pathway, to: BH3 only proteins associate with and inactivate anti-apoptotic BCL-XL (in BH3-only proteins associate with and inactivate anti-apoptotic BCL-2 members); BH3-only proteins associate with and inactivate anti-apoptotic BCL-2 (in BH3-only proteins associate with and inactivate anti-apoptotic BCL-2 members)

(4) BAD displaces tBID from BCL-2 sequestration
Reaction: BAD + tBID:BCL-2 => BAD:BCL-2 + MYS-BID(61-195)
Takes place in: mitochondrial outer membrane
Where:
  tBID:BCL-2 = complex of MYS-BID(61-195), BCL2
  MYS-BID(61-195): with myristoylated residue
  BAD:BCL-2 = complex of BAD, BCL2
Evidence (PubMed): 12242151
Follows, from another pathway: Sequestration of tBID by BCL-2 (in BH3-only proteins associate with and inactivate anti-apoptotic BCL-2 members)

Members (12): BAD, BCL2, BID, PPP3CC, PPP3R1, SFN, YWHAB, YWHAE, YWHAG, YWHAH, YWHAQ, YWHAZ